Organism: Marchantia polymorpha
Source: MapMan bin assignment (MapMan store resource 538)

Catalytic component CDKA (1):
mapoly0031s0083

Catalytic component CDKB (1):
mapoly0073s0027

Catalytic component CDKC (2):
mapoly0027s0185, mapoly0124s0024

Catalytic component CDKD (1):
mapoly0063s0076

Catalytic component CDKE (1):
mapoly0129s0030

Catalytic component CDKF (1):
mapoly0029s0026

Catalytic component CDKG (1):
mapoly0251s0001

Scaffolding component CKS (1):
mapoly0001s0011

MapMan bin: Cell division > cell cycle organisation > cell cycle control > CYCLIN-dependent protein kinase complex
Identifier: 13.2.1.2
Parent bin: Cell division > cell cycle organisation > cell cycle control
Child terms with annotated genes: Cell division > cell cycle organisation > cell cycle control > CYCLIN-dependent protein kinase complex > catalytic component CDKA (1); Cell division > cell cycle organisation > cell cycle control > CYCLIN-dependent protein kinase complex > catalytic component CDKB (1); Cell division > cell cycle organisation > cell cycle control > CYCLIN-dependent protein kinase complex > catalytic component CDKC (2); Cell division > cell cycle organisation > cell cycle control > CYCLIN-dependent protein kinase complex > catalytic component CDKD (1); Cell division > cell cycle organisation > cell cycle control > CYCLIN-dependent protein kinase complex > catalytic component CDKE (1); Cell division > cell cycle organisation > cell cycle control > CYCLIN-dependent protein kinase complex > catalytic component CDKF (1); Cell division > cell cycle organisation > cell cycle control > CYCLIN-dependent protein kinase complex > catalytic component CDKG (1); Cell division > cell cycle organisation > cell cycle control > CYCLIN-dependent protein kinase complex > scaffolding component CKS (1)
